One subsystem of EMBL GEMs Streptomyces cacaoi subsp cacaoi NRRL B 1220, a genome-scale metabolic model of Streptomyces cacaoi subsp cacaoi NRRL B 1220: 16 reactions and 18 genes.
The model file names no subsystems; reactions are grouped by the subsystem or pathway that their identifiers have in BiGG, VMH, KEGG or MetaCyc, so a group may be only a fragment of its pathway.

reaction | equation | compartment | EC | gene rule | PMID
Allantoate amidinohydrolase  reversible | Allantoate + H2O ⇌ (-)-Ureidoglycolate + Urea | cytosol | 3.5.3.4 | SCA03_RS21430 or alc | -
Phosphoribosylpyrophosphate synthetase | ATP + Alpha-D-Ribose 5-phosphate ⇌ AMP + H+ + 5-Phospho-alpha-D-ribose 1-diphosphate | cytosol | 2.7.6.1 | SCA03_RS09485 | -
ATP phosphoribosyltransferase | ATP + 5-Phospho-alpha-D-ribose 1-diphosphate → Diphosphate + 1-(5-Phosphoribosyl)-ATP | cytosol | 2.4.2.17 | hisG | -
Phosphoribosyl-ATP pyrophosphatase | H2O + 1-(5-Phosphoribosyl)-ATP → H+ + Diphosphate + 1-(5-Phosphoribosyl)-AMP | cytosol | 3.6.1.31 | WP_086817291.1 | -
Phosphoribosyl-AMP cyclohydrolase | H2O + 1-(5-Phosphoribosyl)-AMP → 1-(5-Phosphoribosyl)-5-[(5-phosphoribosylamino)methylideneamino]imidazole-4-carboxamide | cytosol | 3.5.4.19 | hisI | -
1-(5-phosphoribosyl)-5-[(5-phosphoribosylamino)methylideneamino)imidazole-4-carboxamide isomerase | 1-(5-Phosphoribosyl)-5-[(5-phosphoribosylamino)methylideneamino]imidazole-4-carboxamide ⇌ 5-[(5-phospho-1-deoxyribulos-1-ylamino)methylideneamino]-1-(5-phosphoribosyl)imidazole-4-carboxamide | cytosol | 5.3.1.16 | priA | -
Imidazole-glycerol-3-phosphate synthase | L-Glutamine + 5-[(5-phospho-1-deoxyribulos-1-ylamino)methylideneamino]-1-(5-phosphoribosyl)imidazole-4-carboxamide → 5-Amino-1-(5-Phospho-D-ribosyl)imidazole-4-carboxamide + D-erythro-1-(Imidazol-4-yl)glycerol 3-phosphate + L-Glutamate + H+ | cytosol | 4.1.3.- | hisF | -
Imidazoleglycerol-phosphate dehydratase | D-erythro-1-(Imidazol-4-yl)glycerol 3-phosphate → H2O + 3-(Imidazol-4-yl)-2-oxopropyl phosphate | cytosol | 4.2.1.19 | hisB | -
Histidinol-phosphate transaminase | L-Glutamate + 3-(Imidazol-4-yl)-2-oxopropyl phosphate → 2-Oxoglutarate + L-Histidinol phosphate | cytosol | 2.6.1.9 | hisC or SCA03_RS26980 | -
Histidinol-phosphatase | H2O + L-Histidinol phosphate → L-Histidinol + Phosphate | cytosol | 3.1.3.15 | SCA03_RS04510 or SCA03_RS11820 | -
Histidinol dehydrogenase | H2O + L-Histidinol + 2 NAD+ → 3 H+ + L-Histidine + 2 NADH | cytosol | 1.1.1.23 | hisD | -
Histidase r | L-Histidine → Ammonium + Urocanate | cytosol | 4.3.1.3 | WP_086816417.1 | -
Urocanase | H2O + Urocanate → 4-Imidazolone-5-propanoate | cytosol | 4.2.1.49 | hutU | -
Imidazolonepropionase | H2O + 4-Imidazolone-5-propanoate → H+ + N-Formimidoyl-L-glutamate | cytosol | 3.5.2.7 | hutI | -
FORGLUIH | 2 H+ + H2O + N-Formimidoyl-L-glutamate → Ammonia + N-Formyl-L-glutamate | cytosol | 3.5.3.13 | WP_086817992.1 | -
N-Formyl-L-glutamate amidohydrolase | H2O + N-Formyl-L-glutamate → Formate + L-Glutamate + 2 H+ | cytosol | 3.5.1.68 | - | -

Subsystem: Histidine metabolism